Pathway: Cysteine and methionine metabolism - Vreelandella aquamarina Althf1
KEGG pathway haxi00270
Organism: Vreelandella aquamarina Althf1 (Prokaryotes > Bacteria > other Gammaproteobacteria > Vreelandella)
Projected from a reference pathway through KEGG orthologs, so not all of it need apply to this organism.
Class: Metabolism > Amino acid metabolism

Cysteine and methionine are sulfur-containing amino acids. Cysteine is synthesized from serine through different pathways in different organism groups. In bacteria and plants, cysteine is converted from serine (via acetylserine) by transfer of hydrogen sulfide. In animals, methionine-derived homocysteine is used as sulfur source and its condensation product with serine (cystathionine) is converted to cysteine. Cysteine is metabolized to pyruvate in multiple routes. Methionine is an essential amino acid, which animals cannot synthesize. In bacteria and plants, methionine is synthesized from aspartate. S-Adenosylmethionine (SAM), synthesized from methionine and ATP, is a methyl group donor in many important transfer reactions including DNA methylation for regulation of gene expression. SAM may also be used to regenerate methionine in the methionine salvage pathway.

Methionine salvage pathway (module M00034, partly present):
1) L-Methionine => S-Adenosyl-L-methionine. Orthophosphate + Diphosphate + S-Adenosyl-L-methionine <=> ATP + L-Methionine + H2O (R00177, EC 2.5.1.6). Catalysed by S-adenosylmethionine synthetase: HAALTHF_08410n.
2) S-Adenosyl-L-methionine => S-Adenosylmethioninamine. S-Adenosyl-L-methionine + H+ <=> S-Adenosylmethioninamine + CO2 (R00178, EC 4.1.1.50). Catalysed by S-adenosylmethionine decarboxylase: HAALTHF_22430n.
3) S-Adenosylmethioninamine => 5'-Methylthioadenosine. S-Adenosylmethioninamine + Putrescine <=> 5'-Methylthioadenosine + Spermidine (R01920, EC 2.5.1.16). Catalysed by spermidine synthase: speE (HAALTHF_12270n).
4) 5'-Methylthioadenosine => 5-Methylthio-D-ribose. 5'-Methylthioadenosine + H2O <=> Adenine + 5-Methylthio-D-ribose (R01401, EC 3.2.2.9). Catalysed by adenosylhomocysteine nucleosidase: mtnN (HAALTHF_38550n).
5) 5-Methylthio-D-ribose => S-Methyl-5-thio-D-ribose 1-phosphate. ATP + 5-Methylthio-D-ribose <=> ADP + S-Methyl-5-thio-D-ribose 1-phosphate (R04143, EC 2.7.1.100). Catalysed by 5-methylthioribose kinase: HAALTHF_16680n.
* Alternative to steps 4-5: 5'-Methylthioadenosine => S-Methyl-5-thio-D-ribose 1-phosphate. 5'-Methylthioadenosine + Orthophosphate <=> Adenine + S-Methyl-5-thio-D-ribose 1-phosphate (R01402, EC 2.4.2.28). Catalysed by purine-nucleoside/S-methyl-5'-thioadenosine phosphorylase / adenosine deaminase: HAALTHF_17850n.
6) S-Methyl-5-thio-D-ribose 1-phosphate <=> S-Methyl-5-thio-D-ribulose 1-phosphate (R04420, EC 5.3.1.23). Catalysed by methylthioribose-1-phosphate isomerase: mtnA (HAALTHF_16720n).
7) S-Methyl-5-thio-D-ribulose 1-phosphate => 2,3-Diketo-5-methylthiopentyl-1-phosphate. S-Methyl-5-thio-D-ribulose 1-phosphate <=> 2,3-Diketo-5-methylthiopentyl-1-phosphate + H2O (R07392, EC 4.2.1.109). Catalysed by methylthioribulose-1-phosphate dehydratase: HAALTHF_16710n.
8) 2,3-Diketo-5-methylthiopentyl-1-phosphate => 2-Hydroxy-3-keto-5-methylthiopentenyl-1-phosphate. Reaction R07393. No gene is listed for this step.
9) 2-Hydroxy-3-keto-5-methylthiopentenyl-1-phosphate => 1,2-Dihydroxy-5-(methylthio)pent-1-en-3-one. Reaction R07394. No gene is listed for this step.
* Alternative to steps 8-9: 2,3-Diketo-5-methylthiopentyl-1-phosphate => 1,2-Dihydroxy-5-(methylthio)pent-1-en-3-one. 2,3-Diketo-5-methylthiopentyl-1-phosphate + H2O <=> 1,2-Dihydroxy-5-(methylthio)pent-1-en-3-one + Orthophosphate (R07395, EC 3.1.3.77). Catalysed by enolase-phosphatase E1: mtnC (HAALTHF_16700n).
10) 1,2-Dihydroxy-5-(methylthio)pent-1-en-3-one => 4-Methylthio-2-oxobutanoic acid. 1,2-Dihydroxy-5-(methylthio)pent-1-en-3-one + Oxygen <=> 4-Methylthio-2-oxobutanoic acid + Formate (R07364, EC 1.13.11.54). Catalysed by 1,2-dihydroxy-3-keto-5-methylthiopentene dioxygenase: mtnD (HAALTHF_16690n).
11) 4-Methylthio-2-oxobutanoic acid => L-Methionine. Reaction R07396 or R12507. No gene is listed for this step.

Methionine biosynthesis, aspartate => homoserine => methionine (module M00017, partly present):
1) L-Aspartate => 4-Phospho-L-aspartate. ATP + L-Aspartate <=> ADP + 4-Phospho-L-aspartate (R00480, EC 2.7.2.4). Catalysed by aspartate kinase: HAALTHF_52840n, HAALTHF_52850n.
2) 4-Phospho-L-aspartate => L-Aspartate 4-semialdehyde. L-Aspartate 4-semialdehyde + Orthophosphate + NADP+ <=> 4-Phospho-L-aspartate + NADPH + H+ (R02291, EC 1.2.1.11). Catalysed by aspartate-semialdehyde dehydrogenase: HAALTHF_34400n.
3) L-Aspartate 4-semialdehyde <=> L-Homoserine. L-Homoserine + NAD+ <=> L-Aspartate 4-semialdehyde + NADH + H+ (R01773, EC 1.1.1.3). Catalysed by homoserine dehydrogenase: HAALTHF_02170n. Alternatively: L-Homoserine + NADP+ <=> L-Aspartate 4-semialdehyde + NADPH + H+ (R01775, EC 1.1.1.3). Catalysed by homoserine dehydrogenase: HAALTHF_02170n.
4) L-Homoserine <=> O-Succinyl-L-homoserine. Succinyl-CoA + L-Homoserine <=> CoA + O-Succinyl-L-homoserine (R01777, EC 2.3.1.46). Catalysed by homoserine O-acetyltransferase/O-succinyltransferase: metX (HAALTHF_03640n), HAALTHF_03650n.
5) O-Succinyl-L-homoserine => L-Cystathionine. Reaction R03260. No gene is listed for this step.
6) From the product of step 3: L-Homoserine => O-Phospho-L-homoserine. Reaction R01771. No gene is listed for this step.
7) O-Phospho-L-homoserine => L-Cystathionine. Reaction R13363. No gene is listed for this step.
8) L-Cystathionine => L-Homocysteine. L-Cystathionine + H2O <=> L-Homocysteine + Ammonia + Pyruvate (R01286, EC 4.4.1.13). Catalysed by cysteine-S-conjugate beta-lyase: HAALTHF_03330n, HAALTHF_03340n.
9) L-Homocysteine => L-Methionine. 5-Methyltetrahydrofolate + L-Homocysteine <=> Tetrahydrofolate + L-Methionine (R00946, EC 2.1.1.13). Catalysed by 5-methyltetrahydrofolate--homocysteine methyltransferase: HAALTHF_37650n. Alternatively: 5-Methyltetrahydropteroyltri-L-glutamate + L-Homocysteine <=> Tetrahydropteroyltri-L-glutamate + L-Methionine (R04405, EC 2.1.1.14). Catalysed by 5-methyltetrahydropteroyltriglutamate--homocysteine methyltransferase: metE (HAALTHF_19160n), HAALTHF_24990n.

Cysteine biosynthesis, methionine => cysteine (module M00609, partly present):
1) L-Methionine => S-Adenosyl-L-methionine. Reaction R00177 (HAALTHF_08410n), as in step 1 of module M00034.
2) S-Adenosyl-L-methionine => S-Adenosyl-L-homocysteine. Reaction R10404. No gene is listed for this step.
3) S-Adenosyl-L-homocysteine => S-Ribosyl-L-homocysteine. S-Adenosyl-L-homocysteine + H2O <=> S-Ribosyl-L-homocysteine + Adenine (R00194, EC 3.2.2.9). Catalysed by adenosylhomocysteine nucleosidase: mtnN.
4) S-Ribosyl-L-homocysteine => L-Homocysteine. S-Ribosyl-L-homocysteine <=> (S)-4,5-Dihydroxypentane-2,3-dione + L-Homocysteine (R01291, EC 4.4.1.21). Catalysed by S-ribosylhomocysteine lyase: luxS (HAALTHF_21830n).
5) L-Homocysteine => L-Cystathionine. Reaction R10305. No gene is listed for this step.
6) L-Cystathionine <=> L-Cysteine. Reaction R01001. No gene is listed for this step.

Further reactions:
* 1,2-Dihydroxy-5-(methylthio)pent-1-en-3-one => 3-(Methylthio)propanoate. 1,2-Dihydroxy-5-(methylthio)pent-1-en-3-one + Oxygen <=> 3-(Methylthio)propanoate + Formate + CO (R07363, EC 1.13.11.53). Catalysed by 1,2-dihydroxy-3-keto-5-methylthiopentene dioxygenase: mtnD.
* L-Aspartate 4-semialdehyde => L-Homocysteine. Hydrogen sulfide + L-Aspartate 4-semialdehyde + 2 Reduced ferredoxin + 2 H+ <=> L-Homocysteine + H2O + 2 Oxidized ferredoxin (R12505, EC 2.8.1.16). Catalysed by L-aspartate semialdehyde sulfurtransferase ferredoxin: HAALTHF_34940n.
* L-Homoserine => O-Acetyl-L-homoserine. Acetyl-CoA + L-Homoserine <=> CoA + O-Acetyl-L-homoserine (R01776, EC 2.3.1.31). Catalysed by homoserine O-acetyltransferase/O-succinyltransferase: metX, HAALTHF_03650n.
* 2-Oxobutanoate <=> (S)-2-Aminobutanoate. (S)-2-Aminobutanoate + 2-Oxoglutarate <=> 2-Oxobutanoate + L-Glutamate (R10991, EC 2.6.1.42). Catalysed by branched-chain amino acid aminotransferase: HAALTHF_00900n.
* (S)-2-Aminobutanoate => gamma-L-Glutamyl-L-2-aminobutyrate. ATP + L-Glutamate + (S)-2-Aminobutanoate <=> ADP + Orthophosphate + gamma-L-Glutamyl-L-2-aminobutyrate (R10993, EC 6.3.2.2). Catalysed by glutamate---cysteine ligase: gshA (HAALTHF_28870n).
* gamma-L-Glutamyl-L-2-aminobutyrate => Ophthalmate. ATP + gamma-L-Glutamyl-L-2-aminobutyrate + Glycine <=> ADP + Orthophosphate + Ophthalmate (R10994, EC 6.3.2.3). Catalysed by glutathione synthase: gshB (HAALTHF_08650n).
* O-Succinyl-L-homoserine => L-Homocysteine. O-Succinyl-L-homoserine + Hydrogen sulfide <=> L-Homocysteine + Succinate (R01288, EC 2.5.1.-). Catalysed by O-succinylhomoserine sulfhydrylase: metZ (HAALTHF_34580n).
* L-Cysteine <=> Pyruvate. L-Cysteine + H2O <=> Hydrogen sulfide + Pyruvate + Ammonia (R00782, EC 4.4.1.13). Catalysed by cysteine-S-conjugate beta-lyase: HAALTHF_03330n, HAALTHF_03340n.
* Mercaptopyruvate => Pyruvate. Mercaptopyruvate + Thioredoxin <=> Hydrogen sulfide + Pyruvate + Thioredoxin disulfide (R03105, EC 2.8.1.2). Catalysed by thiosulfate/3-mercaptopyruvate sulfurtransferase: HAALTHF_30840n.
* L-Cysteine <=> D-Cysteine (R00903, EC 5.1.1.10). Catalysed by amino-acid racemase: HAALTHF_54610n.
* L-Cystine => Thiocysteine. L-Cystine + H2O <=> Pyruvate + Ammonia + Thiocysteine (R02408, EC 4.4.1.13). Catalysed by cysteine-S-conjugate beta-lyase: HAALTHF_03330n, HAALTHF_03340n.
* L-Serine => Dehydroalanine. L-Serine <=> Dehydroalanine + H2O (R00590, EC 4.3.1.17). Catalysed by L-serine dehydratase: HAALTHF_22750n.
* O-Phospho-L-serine <=> 3-Phosphonooxypyruvate. O-Phospho-L-serine + 2-Oxoglutarate <=> 3-Phosphonooxypyruvate + L-Glutamate (R04173, EC 2.6.1.52). Catalysed by phosphoserine aminotransferase: HAALTHF_39170n.
* 3-Phosphonooxypyruvate <=> 3-Phospho-D-glycerate. 3-Phospho-D-glycerate + NAD+ <=> 3-Phosphonooxypyruvate + NADH + H+ (R01513, EC 1.1.1.95). Catalysed by D-3-phosphoglycerate dehydrogenase / 2-oxoglutarate reductase: HAALTHF_12650n.
* L-Methionine S-oxide => L-Methionine. L-Methionine + Thioredoxin disulfide + H2O <=> L-Methionine S-oxide + Thioredoxin (R02025, EC 1.8.4.14). Catalysed by L-methionine (R)-S-oxide reductase: HAALTHF_24570n, HAALTHF_29000n, HAALTHF_34900n, HAALTHF_34910n.
* (2R)-3-Sulfolactate <=> 3-Sulfopyruvate. (2R)-3-Sulfolactate + NAD+ <=> 3-Sulfopyruvate + NADH + H+ (R07136, EC 1.1.1.37). Catalysed by malate dehydrogenase: mdh (HAALTHF_28950n).
